One subsystem of AGORA2 Helicobacter pylori 26695 1MET, a genome-scale metabolic model of Helicobacter pylori 26695 1MET, version 2.01: 18 reactions and 10 genes.
Reactions are grouped by the subsystem they have in other AGORA2 strains.

1. arabinose isomerase, EC 5.3.1.3
   D-Arabinose <-> D-ribulose  (cytoplasm)

2. D-ribulokinase (reversible), EC 2.7.1.16, 2.7.1.47
   ATP + D-ribulose <-> ADP + H+ + D-ribulose 5-phosphate(2-)  (cytoplasm)

3. Ribulose 5-Phosphate 3-Epimerase, EC 5.1.3.1
   D-ribulose 5-phosphate(2-) <-> D-xylulose 5-phosphate(2-)  (cytoplasm)
   Genes: Helicobacter_pylori_26695_1MET__.RAST.CDS.1450

4. Transketolase, EC 2.2.1.1
   alpha-D-Ribose 5-phosphate + D-xylulose 5-phosphate(2-) <-> Glyceraldehyde 3-phosphate + Sedoheptulose 7-phosphate  (cytoplasm)
   Genes: Helicobacter_pylori_26695_1MET__.RAST.CDS.1140

5. Transaldolase, EC 2.2.1.2
   Glyceraldehyde 3-phosphate + Sedoheptulose 7-phosphate <-> D-Erythrose 4-phosphate + D-Fructose 6-phosphate  (cytoplasm)
   Genes: Helicobacter_pylori_26695_1MET__.RAST.CDS.1572

6. Sedoheptulose 1,7-bisphosphate D-glyceraldehyde-3-phosphate-lyase, EC 4.1.2.13
   Sedoheptulose 1,7-bisphosphate <-> Dihydroxyacetone phosphate + D-Erythrose 4-phosphate  (cytoplasm)
   Genes: Helicobacter_pylori_26695_1MET__.RAST.CDS.185

7. Transketolase, EC 2.2.1.1
   D-Erythrose 4-phosphate + D-xylulose 5-phosphate(2-) <-> D-Fructose 6-phosphate + Glyceraldehyde 3-phosphate  (cytoplasm)
   Genes: Helicobacter_pylori_26695_1MET__.RAST.CDS.1140

8. Ribose-5-Phosphate Isomerase, EC 5.3.1.6
   alpha-D-Ribose 5-phosphate <-> D-ribulose 5-phosphate(2-)  (cytoplasm)
   Genes: Helicobacter_pylori_26695_1MET__.RAST.CDS.607

9. beta-D-Glucose-6-phosphateNADP+ 1-oxoreductase, EC 1.1.1.49
   beta-D-glucose 6-phosphate + NADP+ <-> 6-phospho-D-glucono-1,5-lactone + H+ + NADPH  (cytoplasm)
   Genes: Helicobacter_pylori_26695_1MET__.RAST.CDS.1154

10. Glucose 6-Phosphate Dehydrogenase, EC 1.1.1.363, 1.1.1.49
   D-Glucose 6-phosphate + NADP+ <-> 6-phospho-D-glucono-1,5-lactone + H+ + NADPH  (cytoplasm)
   Genes: Helicobacter_pylori_26695_1MET__.RAST.CDS.1154

11. 6-Phosphogluconolactonase, EC 3.1.1.31
   6-phospho-D-glucono-1,5-lactone + H2O -> 6-Phospho-D-gluconate + H+  (cytoplasm)
   Genes: Helicobacter_pylori_26695_1MET__.RAST.CDS.1155

12. 6-phosphogluconate dehydratase, EC 4.2.1.12
   6-Phospho-D-gluconate -> 2-Dehydro-3-deoxy-D-gluconate 6-phosphate + H2O  (cytoplasm)
   Genes: Helicobacter_pylori_26695_1MET__.RAST.CDS.1153

13. 2-dehydro-3-deoxy-phosphogluconate aldolase, EC 4.1.2.14
   2-Dehydro-3-deoxy-D-gluconate 6-phosphate -> Glyceraldehyde 3-phosphate + Pyruvate  (cytoplasm)

14. Glucose dehydrogenase (ubiquinone-8 as acceptor), periplasmatic
   D-glucose [periplasm] + H2O [periplasm] + Ubiquinone-8 [cytoplasm] -> D-gluconate [periplasm] + H+ [periplasm] + Ubiquinol-8 [cytoplasm]

15. gluconokinase, EC 2.7.1.12
   ATP + D-gluconate -> 6-Phospho-D-gluconate + ADP + H+  (cytoplasm)

16. Phosphopentomutase, EC 5.4.2.-, 5.4.2.2, 5.4.2.7
   alpha-D-Ribose 1-phosphate <-> alpha-D-Ribose 5-phosphate  (cytoplasm)
   Genes: Helicobacter_pylori_26695_1MET__.RAST.CDS.1237

17. Phosphoribosylpyrophosphate Synthetase, EC 2.7.6.1
   ATP + alpha-D-Ribose 5-phosphate <-> AMP + H+ + 5-Phospho-alpha-D-ribose 1-diphosphate  (cytoplasm)
   Genes: Helicobacter_pylori_26695_1MET__.RAST.CDS.775

18. 2-Deoxy-D-Ribose 1-Phosphate 1, 5-Phosphomutase Ec:5.4.2.7
   2-Deoxy-D-ribose 1-phosphate <-> 2-deoxy-D-ribose 5-phosphate(2-)  (cytoplasm)
   Genes: Helicobacter_pylori_26695_1MET__.RAST.CDS.1237

Genes: Helicobacter_pylori_26695_1MET__.RAST.CDS.1153, Helicobacter_pylori_26695_1MET__.RAST.CDS.185, Helicobacter_pylori_26695_1MET__.RAST.CDS.1154, Helicobacter_pylori_26695_1MET__.RAST.CDS.1155, Helicobacter_pylori_26695_1MET__.RAST.CDS.1237, Helicobacter_pylori_26695_1MET__.RAST.CDS.775, Helicobacter_pylori_26695_1MET__.RAST.CDS.1450, Helicobacter_pylori_26695_1MET__.RAST.CDS.607, Helicobacter_pylori_26695_1MET__.RAST.CDS.1572, Helicobacter_pylori_26695_1MET__.RAST.CDS.1140

Subsystem: Pentose phosphate pathway